Fatty acid oxidation in Bacteroides uniformis ERR2230160
Subsystem of AGORA2 Bacteroides uniformis ERR2230160, a genome-scale metabolic model of Bacteroides uniformis ERR2230160, version 2.01. It holds 3 reactions and 5 genes.

1. Acetyl Coenzyme A Carboxylase (ACCOAC), EC 6.4.1.2
   Acetyl-CoA + ATP + Bicarbonate → ADP + H+ + Malonyl-CoA + phosphate  (cytosol)
   Genes: ERR2230160.contigs.RAST.CDS.2737
   Rhea 11311; KEGG R00742; MetaNetX MNXR95219

2. Malonyl Coenzyme A-Acp Transacylase (MCOATA), EC 2.3.1.85
   acyl carrier protein + Malonyl-CoA ⇌ CoA + Malonyl-[acyl-carrier protein]  (cytosol)
   Genes: ERR2230160.contigs.RAST.CDS.4077
   MetaNetX MNXR35619

3. Acetyl Coenzyme A Acp Transacylase (ACOATA), EC 2.3.1.38
   acyl carrier protein + Acetyl-CoA ⇌ Acetyl-ACP + CoA  (cytosol)
   Genes: (ERR2230160.contigs.RAST.CDS.894 or ERR2230160.contigs.RAST.CDS.1881) and ERR2230160.contigs.RAST.CDS.2370
   MetaNetX MNXR35617